Organism: Micromonospora auratinigra. Proteins placed by automatic annotation (unreviewed entries).

Other members. Genes: GA0070611_4769 (A0A1A9A2V7)

Pathway: phytoene biosynthesis (carotenoid biosynthesis) in Micromonospora auratinigra.
